Pathway: Nucleotide excision repair - Alteracholeplasma palmae
KEGG pathway apal03420
Organism: Alteracholeplasma palmae (Prokaryotes > Bacteria > Mycoplasmatota > Acholeplasma)
Genes are placed on KEGG's reference pathway by orthology. The organism may not use every step.
Class: Genetic Information Processing > Replication and repair

Nucleotide excision repair (NER) is a mechanism to recognize and repair bulky DNA damage caused by compounds, environmental carcinogens, and exposure to UV-light. In humans hereditary defects in the NER pathway are linked to at least three diseases: xeroderma pigmentosum (XP), Cockayne syndrome (CS), and trichothiodystrophy (TTD). The repair of damaged DNA involves at least 30 polypeptides within two different sub-pathways of NER known as transcription-coupled repair (TCR-NER) and global genome repair (GGR-NER). TCR refers to the expedited repair of lesions located in the actively transcribed strand of genes by RNA polymerase II (RNAP II). In GGR-NER the first step of damage recognition involves XPC-hHR23B complex together with XPE complex (in prokaryotes, uvrAB complex). The following steps of GGR-NER and TCR-NER are similar.

Genes:
* ligA (BN85401310): DNA ligase (NAD+) [K01972; EC 6.5.1.2]
* polA (BN85404790): DNA polymerase I [K02335; EC 2.7.7.7]
* uvrD (BN85401250): ATP-dependent DNA helicase UvrD/PcrA/SRS2 [K03657; EC 5.6.2.4]
* BN85401300: ATP-dependent DNA helicase UvrD/PcrA/SRS2 [K03657; EC 5.6.2.4]
* uvrA (BN85401320): excinuclease ABC subunit A [K03701]
* uvrB (BN85411440): excinuclease ABC subunit B [K03702]
* uvrC (BN85406870): excinuclease ABC subunit C [K03703]
* mfd (BN85400990): transcription-repair coupling factor (superfamily II helicase) [K03723; EC 5.6.2.4]
